Organism: Rattus norvegicus (translated from human by orthology)

Regulation collected from pathway and interaction resources:
1. Atr acts on [this gene product] [SPIKE; PMID 18077418]
2. Cdk2 inhibits [this gene product] [HPRD, PhosphoSite, RLIMS-P, SIGNOR, iPTMnet; PMID 21148318]
3. Foxp3 regulates transcription of [this gene product] [HTRIdb; PMID 20554955]
4. Phosphorylation at Ser865 by Cdk2 [HPRD, PhosphoSite, SIGNOR; PMID 21148318]
5. Binding partners, no direction known: A6KID6 [HPRD, SPIKE; PMID 10490602]; Hdac1 [HINT, HPRD, SPIKE; PMID 23752268, 33961781, 35271311, 10490602]; Hdac3 [HPRD, SPIKE; PMID 10490602]; Rbl1 [ELM, HINT; PMID 1857421, 35716663, 8414517]

Target: Arid4a
Identifier: A0A0G2K094